MapMan bin: Protein modification > cysteine disulfide formation > endoplasmic reticulum > protein disulfide isomerase (PDI-S)
Species: Anthoceros agrestis
Database: MapMan bin assignment (PLAZA 5.0)
Identifier: 18.12.1.6
Parent bin: Protein modification > cysteine disulfide formation > endoplasmic reticulum

Genes assigned to this bin (1):
- AagrBONN_evm.TU.Sc2ySwM_228.808
